Pathway: Pinene, camphor and geraniol degradation - Devosia ginsengisoli
KEGG pathway dea00907
Organism: Devosia ginsengisoli (Prokaryotes > Bacteria > Alphaproteobacteria > Devosia)
Derived from the reference map by orthology, which does not show that the pathway is active here.
Class: Metabolism > Metabolism of terpenoids and polyketides

[Reactions]
  3-Hydroxy-3-(4-methylpent-3-en-1-yl)glutaryl-CoA => 7-Methyl-3-oxo-6-octenoyl-CoA. 3-Hydroxy-3-(4-methylpent-3-en-1-yl)glutaryl-CoA <=> 7-Methyl-3-oxo-6-octenoyl-CoA + Acetate (R08090, EC 4.1.3.4). Catalysed by hydroxymethylglutaryl-CoA lyase: FPZ08_05405.
  (2E)-5-Methylhexa-2,4-dienoyl-CoA => 3-Hydroxy-5-methylhex-4-enoyl-CoA. (2E)-5-Methylhexa-2,4-dienoyl-CoA + H2O <=> 3-Hydroxy-5-methylhex-4-enoyl-CoA (R08093, EC 4.2.1.17). Catalysed by 3-hydroxyacyl-CoA dehydrogenase / enoyl-CoA hydratase / 3-hydroxybutyryl-CoA epimerase: FPZ08_12380.
  3-Hydroxy-5-methylhex-4-enoyl-CoA => 5-Methyl-3-oxo-4-hexenoyl-CoA. 3-Hydroxy-5-methylhex-4-enoyl-CoA + NAD+ <=> 5-Methyl-3-oxo-4-hexenoyl-CoA + NADH + H+ (R08094, EC 1.1.1.35). Catalysed by 3-hydroxyacyl-CoA dehydrogenase / enoyl-CoA hydratase / 3-hydroxybutyryl-CoA epimerase: FPZ08_12380.
  cis-2-Methyl-5-isopropylhexa-2,5-dienoyl-CoA => 3-Hydroxy-2,6-dimethyl-5-methylene-heptanoyl-CoA. cis-2-Methyl-5-isopropylhexa-2,5-dienoyl-CoA + H2O <=> 3-Hydroxy-2,6-dimethyl-5-methylene-heptanoyl-CoA (R06411, EC 4.2.1.17). Catalysed by 3-hydroxyacyl-CoA dehydrogenase / enoyl-CoA hydratase / 3-hydroxybutyryl-CoA epimerase: FPZ08_12380.
  trans-2-Methyl-5-isopropylhexa-2,5-dienoyl-CoA => 3-Hydroxy-2,6-dimethyl-5-methylene-heptanoyl-CoA. trans-2-Methyl-5-isopropylhexa-2,5-dienoyl-CoA + H2O <=> 3-Hydroxy-2,6-dimethyl-5-methylene-heptanoyl-CoA (R06412, EC 4.2.1.17). Catalysed by 3-hydroxyacyl-CoA dehydrogenase / enoyl-CoA hydratase / 3-hydroxybutyryl-CoA epimerase: FPZ08_12380.
